Teichoic acid biosynthesis in Lentilactobacillus senioris DSM 24302 = JCM 17472

Class: Cell wall biogenesis. Proteins placed by automatic annotation (unreviewed entries).

Member: N-acetylglucosaminyldiphosphoundecaprenol N-acetyl-beta-D-mannosaminyltransferase (EC 2.4.1.187). Genes: FC56_GL000094 (A0A0R2CPD7)
  UDP-N-acetyl-alpha-D-mannosamine + N-acetyl-alpha-D-glucosaminyl-di-trans,octa-cis-undecaprenyl diphosphate = N-acetyl-beta-D-mannosaminyl-(1->4)-N-acetyl-alpha-D-glucosaminyl di-trans,octa-cis-undecaprenyl diphosphate + UDP + H(+) [RHEA:16053]
